One subsystem of HOMOLOGY (hanpo-GEM), a genome-scale metabolic model of Ogataea polymorpha: 5 reactions and 5 genes.

1. dihydrofolate synthase, EC 6.3.2.12
   7,8-dihydropteroate + ATP + L-glutamate -> ADP + dihydrofolic acid + H+ + phosphate  (cytoplasm)
   Genes: Hanpo2_97329
   Note: Included by getModelFromHomology

2. GTP cyclohydrolase I, EC 3.5.4.16
   GTP + H2O -> 7,8-dihydroneopterin 3'-triphosphate + formate + H+  (cytoplasm)
   Genes: Hanpo2_81595
   Note: Included by getModelFromHomology

3. alkaline phosphatase (dihydroneopterin), EC 3.1.3.1, 3.1.3.54, 3.1.7.6
   7,8-dihydroneopterin 3'-triphosphate + 3 H2O -> 7,8-dihydroneopterin + 2 H+ + 3 phosphate  (cytoplasm)
   Genes: Hanpo2_88971
   Note: Included by getModelFromHomology

4. GTP cyclohydrolase II, EC 3.5.4.25
   GTP + 3 H2O -> 2,5-diamino-4-hydroxy-6-(5-phosphoribosylamino)pyrimidine + diphosphate + formate + 2 H+  (cytoplasm)
   Genes: Hanpo2_16289
   Note: Included by getModelFromHomology

5. tetrahydrofolate:L-glutamate gamma-ligase (ADP-forming), EC 6.3.2.17
   ATP + L-glutamate + THF <-> 5,6,7,8-tetrahydrofolyl-L-glutamic acid + ADP + H+ + phosphate  (cytoplasm)
   Genes: Hanpo2_16629
   Note: Included by getModelFromHomology

Subsystem: Folate biosynthesis